Organism: Coffea canephora
Source: MapMan bin assignment (PLAZA 5.0)

Genes assigned to this bin (11):
Cc00_g10460, Cc01_g20240, Cc02_g13630, Cc07_g08150, Cc07_g03310, Cc07_g02170, Cc11_g03520, Cc00_g02520, Cc09_g04340, Cc07_g02490, Cc04_g12960

MapMan bin: Protein homeostasis > proteolysis > serine-type peptidase activities > S1-class protease (Deg)
Identifier: 19.4.2.3
Parent bin: Protein homeostasis > proteolysis > serine-type peptidase activities
